Pyruvate metabolism in Melioribacter roseus P3M 2
Subsystem of EMBL GEMs Melioribacter roseus P3M 2, a genome-scale metabolic model of Melioribacter roseus P3M 2. It holds 9 reactions and 7 genes.
The model file names no subsystems; reactions are grouped by the subsystem or pathway that their identifiers have in BiGG, VMH, KEGG or MetaCyc, so a group may be only a fragment of its pathway.

reaction | equation | compartment | EC | gene rule | PMID
ACKr: Acetate kinase | Acetate + ATP <=> Acetyl phosphate + ADP | cytosol | 2.7.2.15 | WP_014854775.1 or WP_014856590.1 | -
PTAr: Phosphotransacetylase | Acetyl-CoA + Phosphate <=> Acetyl phosphate + CoA | cytosol | 2.3.1.8 | WP_014857506.1 | -
ACS: Acetyl-CoA synthetase | Acetate + ATP + CoA => Acetyl-CoA + AMP + Diphosphate | cytosol | 6.2.1.1 | WP_014856872.1 | -
ACALD: Acetaldehyde dehydrogenase (acetylating) | Acetaldehyde + CoA + NAD+ <=> Acetyl-CoA + H+ + NADH | cytosol | 1.2.1.10 | WP_014855038.1 | -
ADHEr: Acetaldehyde dehydrogenase | Acetyl-CoA + 2 H+ + 2 NADH => CoA + Ethanol + 2 NAD+ | cytosol | - | WP_014855038.1 | -
ALCD2x: Alcohol dehydrogenase (ethanol) | Ethanol + NAD+ <=> Acetaldehyde + H+ + NADH | cytosol | 1.1.1.71 | WP_014855038.1 | -
LALDO: D-Lactaldehyde NAD+ oxidoreductase (glutathione-formylating) | Reduced glutathione + D-Lactaldehyde + NAD+ <=> H+ + (R)-S-Lactoylglutathione + NADH | cytosol | - | - | -
LDH_D: D-lactate dehydrogenase | D-Lactate + NAD+ <=> H+ + NADH + Pyruvate | cytosol | 1.1.1.28 | WP_014856225.1 | -
POR5: Pyruvate synthase | CoA + 2 Flavodoxin semi oxidized + Pyruvate => Acetyl-CoA + CO2 + 2 Flavodoxin reduced + H+ | cytosol | - | WP_014857323.1 | -